Organism: Mus musculus (translated from human by orthology)
Evidence: text mining, prediction, high-throughput screens or automatic expansion of pathway diagrams; not curated as such by hand

Text-mined or predicted regulation:
- Transcription factors without a cited paper, each regulates transcription of [this gene product]: Cebpa [PAZAR, ReMap, DoRothEA confidence B]; Ctcf, Egr1, Esr1, Ets1, Gata3, Hnf4a, Mitf, Prdm14, Runx1, Stat1 [PAZAR, DoRothEA confidence D]; Fos [JASPAR, PAZAR, DoRothEA confidence C]; Maff, Onecut1, Zfx [ReMap, DoRothEA confidence D]; Sox2 [HOCOMOCO, JASPAR, PAZAR, DoRothEA confidence C]

Target: Usp47
Identifier: Q8BY87
Protein name: Ubiquitin carboxyl-terminal hydrolase 47